IMP biosynthesis via salvage pathway in Thalassarche chlororhynchos

Class: Purine metabolism. Proteins placed by automatic annotation (unreviewed entries).

Other members. Genes: Ampd3 (THACHL_R00596, A0A7L3IXF7), Ampd2 (THACHL_R06709, A0A7L3J7Y7), Ampd1 (THACHL_R10046, A0A7L3JU48)
